# RNA biosynthesis > RNA polymerase II-dependent transcription > transcription elongation > PAF1C transcription initiation and elongation complex > component VIP4/LEO1

Organism: Triticum aestivum
Source: MapMan bin assignment (PLAZA 5.0)

Genes assigned to this bin (5):
- LOC123122878 (protein LEO1 homolog)
- LOC123105068 (protein LEO1 homolog)
- LOC123045119 (protein LEO1 homolog)
- LOC123188845 (protein LEO1 homolog)
- LOC123052955 (protein LEO1 homolog)

Identifier: 15.3.5.1.2
Parent bin: RNA biosynthesis > RNA polymerase II-dependent transcription > transcription elongation > PAF1C transcription initiation and elongation complex
